Gluconeogenesis in Cochlearius cochlearius

Class: Carbohydrate biosynthesis. Proteins placed by automatic annotation (unreviewed entries).

Member: phosphoenolpyruvate carboxykinase (GTP) (EC 4.1.1.32). Genes: Pck1 (COCCOC_R09048, A0A7K8NZI8)
  oxaloacetate + GTP = phosphoenolpyruvate + GDP + CO2 [RHEA:10388]
  L-seryl-[protein] + GTP = O-phospho-L-seryl-[protein] + GDP + H(+) [RHEA:64020]
Member: fructose-bisphosphatase (EC 3.1.3.11). Genes: Fbp2 (COCCOC_R11365, A0A7K8PIS8), Fbp1 (COCCOC_R11364, A0A7K8PKP8)
  beta-D-fructose 1,6-bisphosphate + H2O = beta-D-fructose 6-phosphate + phosphate [RHEA:11064]
Member: glucose-6-phosphatase (EC 3.1.3.9). Genes: G6pc2 (COCCOC_R04731, A0A7K8PDC5), G6pc (COCCOC_R07591, A0A7K8PII8)
  D-glucose 6-phosphate + H2O = D-glucose + phosphate [RHEA:16689]
Member: triose-phosphate isomerase (EC 5.3.1.1); methylglyoxal synthase (EC 4.2.3.3). Genes: Tpi1 (COCCOC_R09230, A0A7K8PQJ7)
  D-glyceraldehyde 3-phosphate = dihydroxyacetone phosphate [RHEA:18585]
  dihydroxyacetone phosphate = methylglyoxal + phosphate [RHEA:17937]
